Organism: Oryza brachyantha
Source: MapMan bin assignment (PLAZA 5.0)

Genes assigned to this bin (1):
- LOC102722159 (persulfide dioxygenase ETHE1 homolog, mitochondrial)

MapMan bin: Amino acid metabolism > degradation > cysteine > sulfur dioxygenase
Identifier: 4.2.6.2
Parent bin: Amino acid metabolism > degradation > cysteine
